Folate biosynthesis in unclassified Lachnoclostridium (metagenomic species pangenome msp_0820)
Subsystem of Gut microbiome atlas model msp_0820, a genome-scale metabolic model of unclassified Lachnoclostridium (metagenomic species pangenome msp_0820). It holds 3 reactions.
The model file names no subsystems; reactions are grouped by the subsystem or pathway that their identifiers have in BiGG, VMH, KEGG or MetaCyc, so a group may be only a fragment of its pathway.

1. Tetrahydrofolate:L-glutamate gamma-ligase (ADP-forming), EC 6.3.2.17
   ATP + L-Glutamate + Tetrahydrofolate => ADP + Phosphate + H+ + THF-L-glutamate  (cytosol)

2. 7,8-dihydropteroate:L-glutamate ligase (ADP-forming), EC 6.3.2.12, 6.3.2.17
   ATP + L-Glutamate + Dihydropteroate => ADP + Phosphate + H+ + Dihydrofolate  (cytosol)

3. ATP:2-amino-4-hydroxy-6-hydroxymethyl-7,8-dihydropteridine, EC 2.7.6.3
   ATP + 6-hydroxymethyl dihydropterin => AMP + 2-Amino-4-hydroxy-6-hydroxymethyl-7-8-dihydropteridinediphosphate  (cytosol)